A KEGG organism pathway
Organism: Kosakonia sp. MUSA4 (Prokaryotes > Bacteria > Enterobacteria > Kosakonia)
Genes are placed on KEGG's reference pathway by orthology. The organism may not use every step.

Reactions:
* L-Tyrosine => L-Tyrosyl-tRNA(Tyr). ATP + L-Tyrosine + tRNA(Tyr) <=> AMP + Diphosphate + L-Tyrosyl-tRNA(Tyr) (R02918, EC 6.1.1.1). Catalysed by tyrosyl-tRNA synthetase: C0557_10630.
* L-Alanine => L-Alanyl-tRNA. ATP + L-Alanine + tRNA(Ala) <=> AMP + Diphosphate + L-Alanyl-tRNA (R03038, EC 6.1.1.7). Catalysed by alanyl-tRNA synthetase: C0557_19920.
* L-Arginine => L-Arginyl-tRNA(Arg). ATP + L-Arginine + tRNA(Arg) <=> AMP + Diphosphate + L-Arginyl-tRNA(Arg) (R03646, EC 6.1.1.19). Catalysed by arginyl-tRNA synthetase: C0557_14950.
* L-Asparagine => L-Asparaginyl-tRNA(Asn). ATP + L-Asparagine + tRNA(Asn) <=> AMP + Diphosphate + L-Asparaginyl-tRNA(Asn) (R03648, EC 6.1.1.22). Catalysed by asparaginyl-tRNA synthetase: C0557_08330.
* L-Asparaginyl-tRNA(Asn) => L-Aspartyl-tRNA(Asn). L-Asparaginyl-tRNA(Asn) + L-Glutamate + Orthophosphate + ADP <=> L-Aspartyl-tRNA(Asn) + L-Glutamine + ATP + H2O (R04212, EC 6.3.5.6). Catalysed by aspartyl-tRNA(Asn)/glutamyl-tRNA(Gln) amidotransferase subunit A: C0557_13965, C0557_21970.
* L-Cysteine => L-Cysteinyl-tRNA(Cys). ATP + L-Cysteine + tRNA(Cys) <=> AMP + Diphosphate + L-Cysteinyl-tRNA(Cys) (R03650, EC 6.1.1.16). Catalysed by cysteinyl-tRNA synthetase: cysS (C0557_05835).
* L-Glutamine => Glutaminyl-tRNA. ATP + L-Glutamine + tRNA(Gln) <=> AMP + Diphosphate + Glutaminyl-tRNA (R03652, EC 6.1.1.18). Catalysed by glutaminyl-tRNA synthetase: C0557_06970.
* Glutaminyl-tRNA => L-Glutamyl-tRNA(Gln). Glutaminyl-tRNA + L-Glutamate + Orthophosphate + ADP <=> L-Glutamyl-tRNA(Gln) + L-Glutamine + ATP + H2O (R03905, EC 6.3.5.7). Catalysed by aspartyl-tRNA(Asn)/glutamyl-tRNA(Gln) amidotransferase subunit A: C0557_13965, C0557_21970.
* Glycine => Glycyl-tRNA(Gly). ATP + Glycine + tRNA(Gly) <=> AMP + Diphosphate + Glycyl-tRNA(Gly) (R03654, EC 6.1.1.14). Catalysed by glycyl-tRNA synthetase alpha chain: glyQ (C0557_25395); glycyl-tRNA synthetase beta chain: C0557_25390.
* L-Histidine => L-Histidyl-tRNA(His). ATP + L-Histidine + tRNA(His) <=> AMP + Diphosphate + L-Histidyl-tRNA(His) (R03655, EC 6.1.1.21). Catalysed by histidyl-tRNA synthetase: C0557_18670.
* L-Isoleucine => L-Isoleucyl-tRNA(Ile). ATP + L-Isoleucine + tRNA(Ile) <=> AMP + Diphosphate + L-Isoleucyl-tRNA(Ile) (R03656, EC 6.1.1.5). Catalysed by isoleucyl-tRNA synthetase: C0557_02805.
* L-Leucine => L-Leucyl-tRNA. ATP + L-Leucine + tRNA(Leu) <=> AMP + Diphosphate + L-Leucyl-tRNA (R03657, EC 6.1.1.4). Catalysed by leucyl-tRNA synthetase: leuS (C0557_06835).
* L-Lysine => L-Lysyl-tRNA. ATP + L-Lysine + tRNA(Lys) <=> AMP + Diphosphate + L-Lysyl-tRNA (R03658, EC 6.1.1.6). Catalysed by lysyl-tRNA synthetase, class II: lysS (C0557_21460).
* L-Methionine => L-Methionyl-tRNA. ATP + L-Methionine + tRNA(Met) <=> AMP + Diphosphate + L-Methionyl-tRNA (R03659, EC 6.1.1.10). Catalysed by methionyl-tRNA synthetase: metG (C0557_16775).
* L-Methionyl-tRNA + 10-Formyltetrahydrofolate <=> Tetrahydrofolate + N-Formylmethionyl-tRNA (R03940, EC 2.1.2.9). Catalysed by methionyl-tRNA formyltransferase: C0557_23915.
* L-Phenylalanine => L-Phenylalanyl-tRNA(Phe). ATP + L-Phenylalanine + tRNA(Phe) <=> AMP + Diphosphate + L-Phenylalanyl-tRNA(Phe) (R03660, EC 6.1.1.20). Catalysed by phenylalanyl-tRNA synthetase alpha chain: C0557_09970; phenylalanyl-tRNA synthetase beta chain: C0557_09975.
* L-Proline => L-Prolyl-tRNA(Pro). ATP + L-Proline + tRNA(Pro) <=> AMP + Diphosphate + L-Prolyl-tRNA(Pro) (R03661, EC 6.1.1.15). Catalysed by prolyl-tRNA synthetase: proS (C0557_03590).
* L-Serine => L-Seryl-tRNA(Ser). ATP + L-Serine + tRNA(Ser) <=> AMP + Diphosphate + L-Seryl-tRNA(Ser) (R03662, EC 6.1.1.11). Catalysed by seryl-tRNA synthetase: C0557_08175.
* L-Threonine => L-Threonyl-tRNA(Thr). ATP + L-Threonine + tRNA(Thr) <=> AMP + Diphosphate + L-Threonyl-tRNA(Thr) (R03663, EC 6.1.1.3). Catalysed by threonyl-tRNA synthetase: C0557_09945.
* L-Tryptophan => L-Tryptophanyl-tRNA(Trp). ATP + L-Tryptophan + tRNA(Trp) <=> AMP + Diphosphate + L-Tryptophanyl-tRNA(Trp) (R03664, EC 6.1.1.2). Catalysed by tryptophanyl-tRNA synthetase: trpS (C0557_24325).
* L-Valine => L-Valyl-tRNA(Val). ATP + L-Valine + tRNA(Val) <=> AMP + Diphosphate + L-Valyl-tRNA(Val) (R03665, EC 6.1.1.9). Catalysed by valyl-tRNA synthetase: C0557_01625.
* L-Aspartate => L-Aspartyl-tRNA(Asp). tRNA(Asp) + L-Aspartate + ATP <=> L-Aspartyl-tRNA(Asp) + Diphosphate + AMP (R05577, EC 6.1.1.12). Catalysed by aspartyl-tRNA synthetase: aspS (C0557_14910).
* L-Glutamate => L-Glutamyl-tRNA(Glu). tRNA(Glu) + L-Glutamate + ATP <=> L-Glutamyl-tRNA(Glu) + Diphosphate + AMP (R05578, EC 6.1.1.17). Catalysed by glutamyl-tRNA synthetase: C0557_18215.
* L-Serine => L-Seryl-tRNA(Sec). ATP + L-Serine + tRNA(Sec) <=> AMP + Diphosphate + L-Seryl-tRNA(Sec) (R08218, EC 6.1.1.11). Catalysed by seryl-tRNA synthetase: C0557_08175.
* L-Seryl-tRNA(Sec) => L-Selenocysteinyl-tRNA(Sec). L-Seryl-tRNA(Sec) + Selenophosphoric acid <=> L-Selenocysteinyl-tRNA(Sec) + Orthophosphate (R08219, EC 2.9.1.1). Catalysed by L-seryl-tRNA(Ser) seleniumtransferase: C0557_01480, C0557_25480.

Other genes on the map:
* C0557_17910: tRNA-Ala [K14218]
* C0557_17915: tRNA-Ala [K14218]
* C0557_05865: tRNA-Arg [K14219]
* C0557_17655: tRNA-Arg [K14219]
* C0557_19895: tRNA-Arg [K14219]
* C0557_19900: tRNA-Arg [K14219]
* C0557_19905: tRNA-Arg [K14219]
* C0557_27250: tRNA-Arg [K14219]
* C0557_15505: tRNA-Asn [K14220]
* C0557_15805: tRNA-Asn [K14220]
* C0557_16050: tRNA-Asn [K14220]
* C0557_16060: tRNA-Asn [K14220]
* C0557_03630: tRNA-Asp [K14221]
* C0557_03695: tRNA-Asp [K14221]
* C0557_27095: tRNA-Asp [K14221]
* C0557_15165: tRNA-Cys [K14222]
* C0557_06905: tRNA-Gln [K14223]
* C0557_06910: tRNA-Gln [K14223]
* C0557_06920: tRNA-Gln [K14223]
* C0557_06925: tRNA-Gln [K14223]
* C0557_01070: tRNA-Gly [K14225]
* C0557_01075: tRNA-Gly [K14225]
* C0557_01080: tRNA-Gly [K14225]
* C0557_15170: tRNA-Gly [K14225]
* C0557_21425: tRNA-Gly [K14225]
* C0557_27565: tRNA-Gly [K14225]
* C0557_27255: tRNA-His [K14226]
* C0557_01700: tRNA-Leu [K14228]
* C0557_02545: tRNA-Leu [K14228]
* C0557_02550: tRNA-Leu [K14228]
* C0557_02555: tRNA-Leu [K14228]
* C0557_06930: tRNA-Leu [K14228]
* C0557_15160: tRNA-Leu [K14228]
* C0557_23425: tRNA-Leu [K14228]
* C0557_27260: tRNA-Leu [K14228]
* C0557_07205: tRNA-Lys [K14229]
* C0557_07215: tRNA-Lys [K14229]
* C0557_07220: tRNA-Lys [K14229]
* C0557_07225: tRNA-Lys [K14229]
* C0557_18235: tRNA-Lys [K14229]
* C0557_06915: tRNA-Met [K14230]
* C0557_06935: tRNA-Met [K14230]
* C0557_20870: tRNA-Met [K14230]
* C0557_20875: tRNA-Met [K14230]
* C0557_22990: tRNA-Met [K14230]
* C0557_23415: tRNA-Met [K14230]
* C0557_00915: tRNA-Phe [K14231]
* C0557_21845: tRNA-Phe [K14231]
* C0557_17115: tRNA-Pro [K14232]
* C0557_25275: tRNA-Pro [K14232]
* C0557_27265: tRNA-Pro [K14232]
* C0557_08500: tRNA-Ser [K14233]
* C0557_08935: tRNA-Ser [K14233]
* C0557_08955: tRNA-Ser [K14233]
* C0557_15495: tRNA-Ser [K14233]
* C0557_19910: tRNA-Ser [K14233]
* C0557_03960: tRNA-Thr [K14234]
* C0557_23860: tRNA-Thr [K14234]
* C0557_27555: tRNA-Thr [K14234]
* C0557_27570: tRNA-Thr [K14234]
* C0557_27100: tRNA-Trp [K14235]
* C0557_13335: tRNA-Tyr [K14236]
* C0557_13340: tRNA-Tyr [K14236]
* C0557_27560: tRNA-Tyr [K14236]
* C0557_07210: tRNA-Val [K14237]
* C0557_10490: tRNA-Val [K14237]
* C0557_10495: tRNA-Val [K14237]
* C0557_18220: tRNA-Val [K14237]
* C0557_18225: tRNA-Val [K14237]
* C0557_18230: tRNA-Val [K14237]
* C0557_25775: tRNA-Sec [K14238]

This pathway is Aminoacyl-tRNA biosynthesis - Kosakonia sp. MUSA4.
KEGG pathway kou00970
Class: Genetic Information Processing > Translation
